Organism: Streptomyces rubrolavendulae. Proteins placed by automatic annotation (unreviewed entries).

Sub-pathway: UDP from UMP (UMPK route)
Step 1 of 1: UMP kinase (EC 2.7.4.22). Genes: pyrH (A4G23_04170, A0A1D8G772)
  UMP + ATP = UDP + ADP [RHEA:24400]

Sub-pathway: CTP from UDP
Step 2 of 2: CTP synthase (glutamine hydrolyzing) (EC 6.3.4.2). Genes: pyrG (A4G23_01003, A0A1D8FYD0)
  UTP + L-glutamine + ATP + H2O = CTP + L-glutamate + ADP + phosphate + 2 H(+) [RHEA:26426]
  L-glutamine + H2O = L-glutamate + NH4(+) [RHEA:15889]
  UTP + NH4(+) + ATP = CTP + ADP + phosphate + 2 H(+) [RHEA:16597]

Pathway: CTP biosynthesis via de novo pathway (pyrimidine metabolism) in Streptomyces rubrolavendulae.
